Acetyl-CoA biosynthesis in Flavobacterium sinopsychrotolerans

Class: Metabolic intermediate biosynthesis. Proteins placed by automatic annotation (unreviewed entries).

Sub-pathway: acetyl-CoA from acetate
Step 1 of 2: acetate kinase (EC 2.7.2.1). Genes: ackA (SAMN04487942_2224, A0A1H8N5W2)
  acetate + ATP = acetyl phosphate + ADP [RHEA:11352]
Step 2 of 2: phosphate acetyltransferase (EC 2.3.1.8). Genes: SAMN04487942_2225 (A0A1H8N5T1)
  acetyl-CoA + phosphate = acetyl phosphate + CoA [RHEA:19521]
